Fructose and mannose metabolism in Cupriavidus taiwanensis LMG 19424
Subsystem of Path2Models BMID000000140783, a genome-scale metabolic model of Cupriavidus taiwanensis LMG 19424. It holds 15 reactions and 27 genes.
The model assigns no subsystems; reactions are grouped by the KEGG pathway of their KEGG reaction, so a group may be only a fragment of its pathway. Arrows are two-way because the pipeline did not curate directions.

1. D-fructose-1,6-bisphosphate D-glyceraldehyde-3-phosphate-lyase (glycerone-phosphate-forming) (MNXR2184_i), EC 4.1.2.13
   D-fructofuranose 1,6-bisphosphate(4-) ⇌ D-glyceraldehyde 3-phosphate + glycerone phosphate  (intracellular)
   Genes: fba [RALTA_A0524] or RALTA_RS17195 [RALTA_B0294] or fba [RALTA_B1690] or MetaCyc_GJNE_4926_MONOMER or MetaCyc_GJNE_4932_MONOMER or MetaCyc_GJNE_1466_MONOMER or MetaCyc_GJNE_3511_MONOMER or MetaCyc_GJNE_4882_MONOMER or MetaCyc_GJNE_523_MONOMER

2. D-glyceraldehyde-3-phosphate aldose-ketose-isomerase (MNXR5115_i), EC 5.3.1.1
   glycerone phosphate ⇌ D-glyceraldehyde 3-phosphate  (intracellular)
   Genes: tpiA [RALTA_A1032] or MetaCyc_GJNE_1018_MONOMER

3. D-Fructose 1-phosphate D-glyceraldehyde-3-phosphate-lyase (MNXR2185_i), EC 4.1.2.13
   D-glyceraldehyde + glycerone phosphate ⇌ D-fructofuranose 1-phosphate(2-)  (intracellular)
   Genes: fba [RALTA_A0524] or RALTA_RS17195 [RALTA_B0294] or fba [RALTA_B1690] or MetaCyc_GJNE_4926_MONOMER or MetaCyc_GJNE_4932_MONOMER or MetaCyc_GJNE_1466_MONOMER or MetaCyc_GJNE_3511_MONOMER or MetaCyc_GJNE_4882_MONOMER or MetaCyc_GJNE_523_MONOMER

4. L-Fuculose-1-phosphate lactaldehyde-lyase (MNXR2194_i), EC 4.1.2.17
   (S)-lactaldehyde + glycerone phosphate ⇌ L-fuculose 1-phosphate(2-)  (intracellular)
   Genes: MetaCyc_GJNE_1455_MONOMER

5. D-Fructose-1,6-bisphosphate 1-phosphohydrolase (MNXR39683_i), EC 3.1.3.11
   H2O + D-fructofuranose 1,6-bisphosphate(4-) ⇌ beta-D-fructofuranose 6-phosphate(2-) + phosphate  (intracellular)
   Genes: RALTA_RS04660 [RALTA_A0983] or RALTA_RS23790 [RALTA_B1696] or MetaCyc_GJNE_4888_MONOMER or MetaCyc_GJNE_969_MONOMER

6. D-mannose-6-phosphate aldose-ketose-isomerase (MNXR35641_i), EC 5.3.1.8
   beta-D-fructofuranose 6-phosphate(2-) ⇌ D-mannopyranose 6-phosphate(2-)  (intracellular)
   Genes: RALTA_RS15870 [RALTA_B0020] or RALTA_RS20720 [RALTA_B1055] or MetaCyc_GJNE_4258_MONOMER

7. D-mannose 6-phosphate 1,6-phosphomutase (MNXR4351_i), EC 5.4.2.8
   alpha-D-mannose 1-phosphate(2-) ⇌ D-mannopyranose 6-phosphate(2-)  (intracellular)
   Genes: RALTA_RS11490 [RALTA_A2364] or MetaCyc_GJNE_2359_MONOMER

8. ATP:D-fructose-6-phosphate 1-phosphotransferase (MNXR39694_i), EC 2.7.1.11
   H(+) + D-fructofuranose 1,6-bisphosphate(4-) + ADP ⇌ ATP + beta-D-fructofuranose 6-phosphate(2-)  (intracellular)
   Genes: RALTA_RS04660 [RALTA_A0983] or RALTA_RS23790 [RALTA_B1696]

9. diphosphate:D-fructose-6-phosphate 1-phosphotransferase (MNXR39690_i), EC 2.7.1.90
   H(+) + D-fructofuranose 1,6-bisphosphate(4-) + phosphate ⇌ diphosphate(3-) + beta-D-fructofuranose 6-phosphate(2-)  (intracellular)
   Genes: RALTA_RS04660 [RALTA_A0983] or RALTA_RS23790 [RALTA_B1696]

10. ATP:D-fructose 6-phosphotransferase (MNXR35952_i), EC 2.7.1.1, 2.7.1.4
   H(+) + ADP + beta-D-fructofuranose 6-phosphate(2-) ⇌ beta-D-fructofuranose + ATP  (intracellular)

11. GTP:alpha-D-mannose-1-phosphate guanylyltransferase (MNXR3412_i), EC 2.7.7.13
   H(+) + GTP + alpha-D-mannose 1-phosphate(2-) ⇌ diphosphate(3-) + GDP-alpha-D-mannose  (intracellular)
   Genes: RALTA_RS15870 [RALTA_B0020] or RALTA_RS24840 [RALTA_B1928] or MetaCyc_GJNE_3238_MONOMER

12. GDP-mannose 4,6-hydro-lyase (GDP-4-dehydro-6-deoxy-D-mannose-forming) (MNXR2783_i), EC 4.2.1.47
   H2O + GDP-4-dehydro-6-deoxy-alpha-D-mannose(2-) ⇌ GDP-alpha-D-mannose  (intracellular)
   Genes: gmd [RALTA_B0041] or MetaCyc_GJNE_3257_MONOMER

13. GDP:D-mannose-1-phosphate guanylyltransferase (MNXR55693_i), EC 2.7.7.22
   H(+) + GDP-alpha-D-mannose + phosphate ⇌ H(+) + GDP(2-) + alpha-D-mannose 1-phosphate(2-)  (intracellular)
   Genes: RALTA_RS15870 [RALTA_B0020] or RALTA_RS24840 [RALTA_B1928] or MetaCyc_GJNE_3238_MONOMER or MetaCyc_GJNE_5108_MONOMER

14. GDP-L-fucose:NADP+ 4-oxidoreductase (3,5-epimerizing) (MNXR2597_i), EC 1.1.1.271
   H(+) + GDP-4-dehydro-6-deoxy-alpha-D-mannose(2-) + NADPH ⇌ GDP-beta-L-fucose(2-) + NADP(+)  (intracellular)
   Genes: RALTA_RS15960 [RALTA_B0040] or MetaCyc_GJNE_3256_MONOMER

15. R02438 (MNXR15054_i)
   L-rhamnofuranose ⇌ L-rhamnopyranose  (intracellular)

Genes: fba, RALTA_RS17195, MetaCyc_GJNE_4926_MONOMER, MetaCyc_GJNE_4932_MONOMER, MetaCyc_GJNE_1466_MONOMER, MetaCyc_GJNE_3511_MONOMER, MetaCyc_GJNE_4882_MONOMER, MetaCyc_GJNE_523_MONOMER, tpiA, MetaCyc_GJNE_1018_MONOMER, RALTA_RS04660, RALTA_RS23790, MetaCyc_GJNE_4888_MONOMER, MetaCyc_GJNE_969_MONOMER, RALTA_RS15870, RALTA_RS20720, MetaCyc_GJNE_4258_MONOMER, RALTA_RS11490, MetaCyc_GJNE_2359_MONOMER, RALTA_RS15960, MetaCyc_GJNE_3256_MONOMER, gmd, MetaCyc_GJNE_3257_MONOMER, RALTA_RS24840, MetaCyc_GJNE_3238_MONOMER, MetaCyc_GJNE_5108_MONOMER, MetaCyc_GJNE_1455_MONOMER